L-valine biosynthesis in Salirhabdus euzebyi

Class: Amino-acid biosynthesis. Proteins placed by automatic annotation (unreviewed entries).

Sub-pathway: L-valine from pyruvate
Step 1 of 4: acetolactate synthase (EC 2.2.1.6). Genes: HNQ94_002574 (A0A841Q6Z5), HNQ94_002575 (A0A841Q703)
  2 pyruvate + H(+) = (2S)-2-acetolactate + CO2 [RHEA:25249]
Step 2 of 4: ketol-acid reductoisomerase (NADP(+)) (EC 1.1.1.86); ketol-acid reductoisomerase [NAD(P)(+)] (EC 1.1.1.383). Genes: ilvC (HNQ94_002576, A0A841Q6W7)
  (2R)-2,3-dihydroxy-3-methylbutanoate + NADP(+) = (2S)-2-acetolactate + NADPH + H(+) [RHEA:22068]
  (2R,3R)-2,3-dihydroxy-3-methylpentanoate + NADP(+) = (S)-2-ethyl-2-hydroxy-3-oxobutanoate + NADPH + H(+) [RHEA:13493]
Step 3 of 4: dihydroxy-acid dehydratase (EC 4.2.1.9). Genes: ilvD (HNQ94_001165, A0A841PV20)
  (2R,3R)-2,3-dihydroxy-3-methylpentanoate = (S)-3-methyl-2-oxopentanoate + H2O [RHEA:27694]
  (2R)-2,3-dihydroxy-3-methylbutanoate = 3-methyl-2-oxobutanoate + H2O [RHEA:24809]
Step 4 of 4: branched-chain-amino-acid transaminase (EC 2.6.1.42). Genes: ilvE (HNQ94_002573, A0A841Q753)
  L-isoleucine + 2-oxoglutarate = (S)-3-methyl-2-oxopentanoate + L-glutamate [RHEA:24801]
  L-leucine + 2-oxoglutarate = 4-methyl-2-oxopentanoate + L-glutamate [RHEA:18321]
  L-valine + 2-oxoglutarate = 3-methyl-2-oxobutanoate + L-glutamate [RHEA:24813]
